Polypeptide chain elongation in Chromatocurvus halotolerans

Class: Protein biosynthesis. Proteins placed by automatic annotation (unreviewed entries).

Other members. Genes: efp (EV688_104247, A0A4R2KV40)
